IMP biosynthesis via de novo pathway in Thermovibrio ammonificans HB-1

Class: Purine metabolism. Proteins placed by automatic annotation (unreviewed entries).

Sub-pathway: IMP from 5-formamido-1-(5-phospho-D-ribosyl)imidazole-4-carboxamide
Step 1 of 1: IMP cyclohydrolase (EC 3.5.4.10); phosphoribosylaminoimidazolecarboxamide formyltransferase (EC 2.1.2.3). Genes: purH (Theam_0328, E8T4G6)
  IMP + H2O = 5-formamido-1-(5-phospho-D-ribosyl)imidazole-4-carboxamide [RHEA:18445]
  (6R)-10-formyltetrahydrofolate + 5-amino-1-(5-phospho-beta-D-ribosyl)imidazole-4-carboxamide = 5-formamido-1-(5-phospho-D-ribosyl)imidazole-4-carboxamide + (6S)-5,6,7,8-tetrahydrofolate [RHEA:22192]

Sub-pathway: N(1)-(5-phospho-D-ribosyl)glycinamide from 5-phospho-alpha-D-ribose 1-diphosphate
Step 1 of 2: amidophosphoribosyltransferase (EC 2.4.2.14). Genes: purF (Theam_1174, E8T2P3)
  5-phospho-beta-D-ribosylamine + L-glutamate + diphosphate = 5-phospho-alpha-D-ribose 1-diphosphate + L-glutamine + H2O [RHEA:14905]
Step 2 of 2: phosphoribosylamine--glycine ligase (EC 6.3.4.13). Genes: purD (Theam_0942, E8T214)
  5-phospho-beta-D-ribosylamine + glycine + ATP = N(1)-(5-phospho-beta-D-ribosyl)glycinamide + ADP + phosphate + H(+) [RHEA:17453]

Sub-pathway: N(2)-formyl-N(1)-(5-phospho-D-ribosyl)glycinamide from N(1)-(5-phospho-D-ribosyl)glycinamide (10-formyl THF route)
Step 1 of 1: phosphoribosylglycinamide formyltransferase 1 (EC 2.1.2.2). Genes: purN (Theam_1485, E8T4I8)
  N(1)-(5-phospho-beta-D-ribosyl)glycinamide + (6R)-10-formyltetrahydrofolate = N(2)-formyl-N(1)-(5-phospho-beta-D-ribosyl)glycinamide + (6S)-5,6,7,8-tetrahydrofolate + H(+) [RHEA:15053]

Sub-pathway: N(2)-formyl-N(1)-(5-phospho-D-ribosyl)glycinamide from N(1)-(5-phospho-D-ribosyl)glycinamide (formate route)
Step 1 of 1: phosphoribosylglycinamide formyltransferase 2 (EC 6.3.1.21). Genes: purT (Theam_1211, E8T2W6)
  N(1)-(5-phospho-beta-D-ribosyl)glycinamide + formate + ATP = N(2)-formyl-N(1)-(5-phospho-beta-D-ribosyl)glycinamide + ADP + phosphate + H(+) [RHEA:24829]

Sub-pathway: 5-amino-1-(5-phospho-D-ribosyl)imidazole from N(2)-formyl-N(1)-(5-phospho-D-ribosyl)glycinamide
Step 1 of 2: phosphoribosylformylglycinamidine synthase (EC 6.3.5.3). Genes: purL (Theam_1372, E8T3S8), purS (Theam_0721, E8T6A4)
  N(2)-formyl-N(1)-(5-phospho-beta-D-ribosyl)glycinamide + L-glutamine + ATP + H2O = 2-formamido-N(1)-(5-O-phospho-beta-D-ribosyl)acetamidine + L-glutamate + ADP + phosphate + H(+) [RHEA:17129]
Step 1 of 2: phosphoribosylformylglycinamidine synthase (EC 6.3.5.3); glutaminase (EC 3.5.1.2). Genes: purQ (Theam_0720, E8T6A3)
  N(2)-formyl-N(1)-(5-phospho-beta-D-ribosyl)glycinamide + L-glutamine + ATP + H2O = 2-formamido-N(1)-(5-O-phospho-beta-D-ribosyl)acetamidine + L-glutamate + ADP + phosphate + H(+) [RHEA:17129]
  L-glutamine + H2O = L-glutamate + NH4(+) [RHEA:15889]
Step 2 of 2: phosphoribosylformylglycinamidine cyclo-ligase (EC 6.3.3.1). Genes: purM (Theam_1486, E8T4I9)
  2-formamido-N(1)-(5-O-phospho-beta-D-ribosyl)acetamidine + ATP = 5-amino-1-(5-phospho-beta-D-ribosyl)imidazole + ADP + phosphate + H(+) [RHEA:23032]

Sub-pathway: 5-amino-1-(5-phospho-D-ribosyl)imidazole-4-carboxylate from 5-amino-1-(5-phospho-D-ribosyl)imidazole (N5-CAIR route)
Step 2 of 2: 5-(carboxyamino)imidazole ribonucleotide mutase (EC 5.4.99.18). Genes: purE (Theam_0218, E8T3Y1)
  5-carboxyamino-1-(5-phospho-D-ribosyl)imidazole + H(+) = 5-amino-1-(5-phospho-D-ribosyl)imidazole-4-carboxylate [RHEA:13193]

Sub-pathway: 5-amino-1-(5-phospho-D-ribosyl)imidazole-4-carboxamide from 5-amino-1-(5-phospho-D-ribosyl)imidazole-4-carboxylate
Step 1 of 2: phosphoribosylaminoimidazolesuccinocarboxamide synthase (EC 6.3.2.6). Genes: purC (Theam_1173, E8T2P2)
  5-amino-1-(5-phospho-D-ribosyl)imidazole-4-carboxylate + L-aspartate + ATP = (2S)-2-[5-amino-1-(5-phospho-beta-D-ribosyl)imidazole-4-carboxamido]succinate + ADP + phosphate + 2 H(+) [RHEA:22628]
Step 2 of 2: adenylosuccinate lyase (EC 4.3.2.2). Genes: Theam_1017 (E8T289)
  N(6)-(1,2-dicarboxyethyl)-AMP = fumarate + AMP [RHEA:16853]
  (2S)-2-[5-amino-1-(5-phospho-beta-D-ribosyl)imidazole-4-carboxamido]succinate = 5-amino-1-(5-phospho-beta-D-ribosyl)imidazole-4-carboxamide + fumarate [RHEA:23920]

Sub-pathway: formate from 10-formyl-5,6,7,8-tetrahydrofolate
Step 1 of 1: formyltetrahydrofolate deformylase (EC 3.5.1.10). Genes: purU (Theam_0826, E8T6K9)
  (6R)-10-formyltetrahydrofolate + H2O = (6S)-5,6,7,8-tetrahydrofolate + formate + H(+) [RHEA:19833]
